N(7)-methylguanine-tRNA biosynthesis in Sulfitobacter brevis

Class: tRNA modification. Proteins placed by automatic annotation (unreviewed entries).

Member: tRNA (guanine(46)-N(7))-methyltransferase (EC 2.1.1.33). Genes: trmB (SAMN04488523_104238, A0A1I1X3Z8)
  guanosine(46) in tRNA + S-adenosyl-L-methionine = N(7)-methylguanosine(46) in tRNA + S-adenosyl-L-homocysteine [RHEA:42708]
